1,6-anhydro-N-acetylmuramate degradation in Marinobacter pelagius

Class: Amino-sugar metabolism. Proteins placed by automatic annotation (unreviewed entries).

Member: anhydro-N-acetylmuramic acid kinase (EC 2.7.1.170). Genes: anmK (SAMN04487961_0004, A0A1I4Q8G8)
  1,6-anhydro-N-acetyl-beta-muramate + ATP + H2O = N-acetyl-D-muramate 6-phosphate + ADP + H(+) [RHEA:24952]
